# Valine, leucine and isoleucine biosynthesis - Paenibacillus tundrae
KEGG pathway ptun00290
Organism: Paenibacillus tundrae (Prokaryotes > Bacteria > Bacilli > Paenibacillus)
Projected from a reference pathway through KEGG orthologs, so not all of it need apply to this organism.
Only part of this genome's gene assignments is listed here.
Class: Metabolism > Amino acid metabolism

Valine/isoleucine biosynthesis, pyruvate => valine / 2-oxobutanoate => isoleucine (module M00019, complete in this genome)
Step 1: Pyruvate => (S)-2-Acetolactate. (S)-2-Acetolactate + CO2 <=> 2 Pyruvate (R00226, EC 2.2.1.6). Catalysed by acetolactate synthase I/III small subunit: ilvN (V6W81_08445).
Step 2: (S)-2-Acetolactate <=> 3-Hydroxy-3-methyl-2-oxobutanoic acid (R05071, EC 1.1.1.86). Catalysed by ketol-acid reductoisomerase: ilvC (V6W81_08450).
Step 3: 3-Hydroxy-3-methyl-2-oxobutanoic acid <=> (R)-2,3-Dihydroxy-3-methylbutanoate. (R)-2,3-Dihydroxy-3-methylbutanoate + NADP+ <=> 3-Hydroxy-3-methyl-2-oxobutanoic acid + NADPH + H+ (R04440, EC 1.1.1.86). Catalysed by ketol-acid reductoisomerase: ilvC.
  Alternative to steps 2-3: (S)-2-Acetolactate => (R)-2,3-Dihydroxy-3-methylbutanoate. (R)-2,3-Dihydroxy-3-methylbutanoate + NADP+ <=> (S)-2-Acetolactate + NADPH + H+ (R04439, EC 1.1.1.86). Catalysed by ketol-acid reductoisomerase: ilvC.
Step 4: (R)-2,3-Dihydroxy-3-methylbutanoate => 3-Methyl-2-oxobutanoic acid. (R)-2,3-Dihydroxy-3-methylbutanoate <=> 3-Methyl-2-oxobutanoic acid + H2O (R04441, EC 4.2.1.9). Catalysed by dihydroxy-acid dehydratase: ilvD (V6W81_22415).
Step 5: 3-Methyl-2-oxobutanoic acid => L-Valine. L-Valine + 2-Oxoglutarate <=> 3-Methyl-2-oxobutanoic acid + L-Glutamate (R01214, EC 2.6.1.42). Catalysed by branched-chain amino acid aminotransferase: ilvE (V6W81_22750).
Step 6: New starting compound: 2-Oxobutanoate => (S)-2-Aceto-2-hydroxybutanoate. Pyruvate + 2-Oxobutanoate <=> (S)-2-Aceto-2-hydroxybutanoate + CO2 (R08648, EC 2.2.1.6). Catalysed by acetolactate synthase I/III small subunit: ilvN.
Step 7: (S)-2-Aceto-2-hydroxybutanoate <=> (R)-3-Hydroxy-3-methyl-2-oxopentanoate (R05069, EC 1.1.1.86). Catalysed by ketol-acid reductoisomerase: ilvC.
Step 8: (R)-3-Hydroxy-3-methyl-2-oxopentanoate <=> (R)-2,3-Dihydroxy-3-methylpentanoate. (R)-2,3-Dihydroxy-3-methylpentanoate + NADP+ <=> (R)-3-Hydroxy-3-methyl-2-oxopentanoate + NADPH + H+ (R05068, EC 1.1.1.86). Catalysed by ketol-acid reductoisomerase: ilvC.
Step 9: (R)-2,3-Dihydroxy-3-methylpentanoate => (S)-3-Methyl-2-oxopentanoic acid. (R)-2,3-Dihydroxy-3-methylpentanoate <=> (S)-3-Methyl-2-oxopentanoic acid + H2O (R05070, EC 4.2.1.9). Catalysed by dihydroxy-acid dehydratase: ilvD.
Step 10: (S)-3-Methyl-2-oxopentanoic acid => L-Isoleucine. L-Isoleucine + 2-Oxoglutarate <=> (S)-3-Methyl-2-oxopentanoic acid + L-Glutamate (R02199, EC 2.6.1.42). Catalysed by branched-chain amino acid aminotransferase: ilvE.

Leucine biosynthesis, 2-oxoisovalerate => 2-oxoisocaproate (module M00432, complete in this genome)
Step 1: 3-Methyl-2-oxobutanoic acid + Acetyl-CoA => alpha-Isopropylmalate. Reaction R01213.
Step 2: alpha-Isopropylmalate <=> (2R,3S)-3-Isopropylmalate. alpha-Isopropylmalate <=> 2-Isopropylmaleate + H2O (R03968, EC 4.2.1.33). Catalysed by 3-isopropylmalate/(R)-2-methylmalate dehydratase large subunit: leuC (V6W81_18225); 3-isopropylmalate/(R)-2-methylmalate dehydratase small subunit: leuD (V6W81_18220). Then: (2R,3S)-3-Isopropylmalate <=> 2-Isopropylmaleate + H2O (R04001, EC 4.2.1.33). Catalysed by 3-isopropylmalate/(R)-2-methylmalate dehydratase large subunit: leuC; 3-isopropylmalate/(R)-2-methylmalate dehydratase small subunit: leuD.
Step 3: (2R,3S)-3-Isopropylmalate => 4-Methyl-2-oxopentanoate. (2R,3S)-3-Isopropylmalate + NAD+ <=> (2S)-2-Isopropyl-3-oxosuccinate + NADH + H+ (R04426, EC 1.1.1.85). Catalysed by 3-isopropylmalate dehydrogenase: leuB (V6W81_08465). Then: 4-Methyl-2-oxopentanoate + CO2 <=> (2S)-2-Isopropyl-3-oxosuccinate (R01652). Non-enzymatic.

Isoleucine biosynthesis, pyruvate => 2-oxobutanoate (module M00535, partly present)
Step 1: Pyruvate => (R)-2-Methylmalate. Reaction R07399.
Step 2: (R)-2-Methylmalate => 2-Methylmaleate. (R)-2-Methylmalate <=> 2-Methylmaleate + H2O (R03896, EC 4.2.1.35). Catalysed by 3-isopropylmalate/(R)-2-methylmalate dehydratase large subunit: leuC; 3-isopropylmalate/(R)-2-methylmalate dehydratase small subunit: leuD.
Step 3: 2-Methylmaleate => D-erythro-3-Methylmalate. 2-Methylmaleate + H2O <=> D-erythro-3-Methylmalate (R03898, EC 4.2.1.35). Catalysed by 3-isopropylmalate/(R)-2-methylmalate dehydratase large subunit: leuC; 3-isopropylmalate/(R)-2-methylmalate dehydratase small subunit: leuD.
Step 4: D-erythro-3-Methylmalate => 2-Oxobutanoate. 2-Oxobutanoate + CO2 + NADH + H+ <=> D-erythro-3-Methylmalate + NAD+ (R00994, EC 1.1.1.85). Catalysed by 3-isopropylmalate dehydrogenase: leuB.

Further reactions
  L-Threonine => 2-Oxobutanoate. L-Threonine <=> 2-Oxobutanoate + Ammonia (R00996, EC 4.3.1.19). Catalysed by threonine dehydratase: ilvA (V6W81_03790).
  3-Methyl-2-oxobutanoic acid => L-Valine. L-Valine + H2O + NAD+ <=> 3-Methyl-2-oxobutanoic acid + Ammonia + NADH + H+ (R01434, EC 1.4.1.9). Catalysed by leucine dehydrogenase: V6W81_01835.
  (S)-3-Methyl-2-oxopentanoic acid => L-Isoleucine. L-Isoleucine + NAD+ + H2O <=> (S)-3-Methyl-2-oxopentanoic acid + Ammonia + NADH + H+ (R02196, EC 1.4.1.9). Catalysed by leucine dehydrogenase: V6W81_01835.
  L-Leucine <=> 4-Methyl-2-oxopentanoate. L-Leucine + H2O + NAD+ <=> 4-Methyl-2-oxopentanoate + Ammonia + NADH + H+ (R01088, EC 1.4.1.9). Catalysed by leucine dehydrogenase: V6W81_01835.
  L-Leucine <=> 4-Methyl-2-oxopentanoate. L-Leucine + 2-Oxoglutarate <=> 4-Methyl-2-oxopentanoate + L-Glutamate (R01090, EC 2.6.1.42). Catalysed by branched-chain amino acid aminotransferase: ilvE.

Modules complete in this genome
  Valine/isoleucine biosynthesis, pyruvate => valine / 2-oxobutanoate => isoleucine (M00019)
  Isoleucine biosynthesis, threonine => 2-oxobutanoate => isoleucine (M00570)
  Leucine biosynthesis, 2-oxoisovalerate => 2-oxoisocaproate (M00432)
